Transport, Outer Membrane Porin in Kushneria avicenniae DSM 23439
Subsystem of EMBL GEMs Kushneria avicenniae DSM 23439, a genome-scale metabolic model of Kushneria avicenniae DSM 23439. It holds 168 reactions and 7 genes.
The model file names no subsystems; reactions are grouped by the subsystem or pathway that their identifiers have in BiGG, VMH, KEGG or MetaCyc, so a group may be only a fragment of its pathway.

1. (R)-Propane-1,2-diol transport via diffusion (extracellular to periplasm) (12PPDRtex)
   (R)-Propane-1,2-diol [extracellular space] <=> (R)-Propane-1,2-diol [periplasm]
   Genes: WP_090131585.1

2. Dihydroxyphenylacetaldehyde transport via diffusion (extracellular to periplasm) (34dhpactex)
   3,4-Dihydroxyphenylacetaldehyde [extracellular space] <=> 3,4-Dihydroxyphenylacetaldehyde [periplasm]
   Genes: WP_090131585.1

3. 3 hydroxyphenylacetic acid transport via diffusion extracellular to periplasm (3hoxpactex)
   3 Hydroxyphenylacetic acid [extracellular space] <=> 3 Hydroxyphenylacetic acid [periplasm]
   Genes: WP_090131585.1 or WP_090135632.1

4. 3-hydroxypropionate transport via diffusion (extracellular to periplasm) (3HPPtex)
   3-Hydroxypropanoate [extracellular space] <=> 3-Hydroxypropanoate [periplasm]
   Genes: WP_090131585.1

5. LalaDgluMdap (tripeptide) transport via diffusion (extracellular to periplasm) (3PEPTtex)
   L-alanine-D-glutamate-meso-2,6-diaminoheptanedioate [extracellular space] <=> L-alanine-D-glutamate-meso-2,6-diaminoheptanedioate [periplasm]
   Genes: WP_090131585.1

6. LalaDgluMdapDala (pentapeptide) transport via diffusion (extracellular to periplasm) (4PEPTtex)
   L-alanine-D-glutamate-meso-2,6-diaminoheptanedioate-D-alanine [extracellular space] <=> L-alanine-D-glutamate-meso-2,6-diaminoheptanedioate-D-alanine [periplasm]
   Genes: WP_090131585.1

7. 5-Dehydro-D-gluconate transport via diffusion (extracellular to periplasm) (5DGLCNtex)
   5-Dehydro-D-gluconate [extracellular space] <=> 5-Dehydro-D-gluconate [periplasm]
   Genes: WP_090131585.1

8. 4-aminobutyrate transport via diffusion (extracellular to periplasm) (ABUTtex)
   4-Aminobutanoate [extracellular space] <=> 4-Aminobutanoate [periplasm]
   Genes: WP_090131585.1

9. Acetoacetate transport via diffusion (extracellular to periplasm) (ACACtex)
   Acetoacetate [extracellular space] <=> Acetoacetate [periplasm]
   Genes: WP_090131585.1

10. Acetaldehyde transport via diffusion (extracellular to periplasm) (ACALDtex)
   Acetaldehyde [extracellular space] <=> Acetaldehyde [periplasm]
   Genes: WP_090131585.1

11. N-Acetyl-D-glucosamine transport via diffusion (extracellular to periplasm) (ACGAtex)
   N-Acetyl-D-glucosamine [extracellular space] <=> N-Acetyl-D-glucosamine [periplasm]
   Genes: WP_090131585.1

12. O-Acetyl-L-serine transport via diffusion (extracellular to periplasm) (ACSERtex)
   O-Acetyl-L-serine [extracellular space] <=> O-Acetyl-L-serine [periplasm]
   Genes: WP_090131585.1

13. Acetate transport via diffusion (extracellular to periplasm) (ACtex)
   Acetate [extracellular space] <=> Acetate [periplasm]
   Genes: WP_090129706.1 or WP_090131585.1

14. Adenine transport via diffusion (extracellular to periplasm) (ADEtex)
   Adenine [extracellular space] <=> Adenine [periplasm]
   Genes: WP_090131585.1

15. Agmatine transport via diffusion (extracellular to periplasm) (AGMtex)
   Agmatine [extracellular space] <=> Agmatine [periplasm]
   Genes: WP_090131585.1

16. D-alanyl-D-alanine (DalaDala) transport via diffusion (extracellular to periplasm) (ALAALAtex)
   D-Alanyl-D-alanine [extracellular space] <=> D-Alanyl-D-alanine [periplasm]
   Genes: WP_090131585.1

17. L-alanine transport via diffusion (extracellular to periplasm) (ALAtex)
   L-Alanine [extracellular space] <=> L-Alanine [periplasm]
   Genes: WP_090131585.1

18. Allantoin transport via diffusion (extracellular to periplasm) (ALLTNtex)
   Allantoin [extracellular space] <=> Allantoin [periplasm]
   Genes: WP_090131585.1

19. GlcNAc-anhMurNAc transport via diffusion (extracellular to periplasm) (ANHGMtex)
   N-Acetyl-D-glucosamine(anhydrous)N-Acetylmuramic acid [extracellular space] <=> N-Acetyl-D-glucosamine(anhydrous)N-Acetylmuramic acid [periplasm]
   Genes: WP_090131585.1

20. L-arabinose transport via diffusion (extracellular to periplasm) (ARBtex)
   L-Arabinose [extracellular space] <=> L-Arabinose [periplasm]
   Genes: WP_090131585.1

21. L-arginine transport via diffusion (extracellular to periplasm) (ARGtex)
   L-Arginine [extracellular space] <=> L-Arginine [periplasm]
   Genes: WP_090131585.1

22. L-asparagine transport via diffusion (extracellular to periplasm) (ASNtex)
   L-Asparagine [extracellular space] <=> L-Asparagine [periplasm]
   Genes: WP_090131585.1

23. Arsenite transport via diffusion (extracellular to periplasm) (ASO3tex)
   Arsenite [extracellular space] <=> Arsenite [periplasm]
   Genes: WP_090131585.1

24. L-aspartate transport via diffusion (extracellular to periplasm) (ASPtex)
   L-Aspartate [extracellular space] <=> L-Aspartate [periplasm]
   Genes: WP_090131585.1

25. Butanesulfonate transport via diffusion (extracellular to periplasm) (BUTSO3tex)
   Butanesulfonate [extracellular space] <=> Butanesulfonate [periplasm]
   Genes: WP_090129706.1 or WP_090131585.1

26. Butyrate transport via diffusion (extracellular to periplasm) (BUTtex)
   Butyrate (n-C4:0) [extracellular space] <=> Butyrate (n-C4:0) [periplasm]
   Genes: WP_090129706.1 or WP_090131585.1

27. Calcium (Ca+2) transport via diffusion (extracellular to periplasm) (CA2tex), EC 3.6.3.8
   Calcium [extracellular space] <=> Calcium [periplasm]
   Genes: WP_090129706.1 or WP_090131585.1

28. Cadmium (Cd+2) transport via diffusion (extracellular to periplasm) (CD2tex)
   Cadmium [extracellular space] <=> Cadmium [periplasm]
   Genes: WP_090129706.1 or WP_090131585.1

29. L-Cysteinylglycine transport via diffusion (extracellular to periplasm) (CGLYtex)
   Cys-Gly [extracellular space] <=> Cys-Gly [periplasm]
   Genes: WP_090131585.1

30. Choline transport via diffusion (extracellular to periplasm) (CHLtex)
   Choline [extracellular space] <=> Choline [periplasm]
   Genes: WP_090131585.1

31. Chitobiose transport via diffusion (extracellular to periplasm) (CHTBStex)
   N,N'-diacetylchitobiose [extracellular space] <=> N,N'-diacetylchitobiose [periplasm]
   Genes: WP_090131585.1

32. Cellobiose transport transport via diffusion extracellular to periplasm (CLBtex)
   Cellobiose [extracellular space] <=> Cellobiose [periplasm]
   Genes: WP_090131585.1 or WP_090135632.1

33. Cellobiose transport via permease (CLBtpp)
   Cellobiose [periplasm] => Cellobiose [cytosol]

34. Chloride (Cl-1) transport via diffusion (extracellular to periplasm) (CLtex)
   Chloride [extracellular space] <=> Chloride [periplasm]
   Genes: WP_090129706.1 or WP_090131585.1

35. Chloramphenicol transport via diffusion (extracellular to periplasm) (CMtex)
   Chloramphenicol [extracellular space] <=> Chloramphenicol [periplasm]
   Genes: WP_090131585.1

36. CO2 transport via diffusion (extracellular to periplasm) (CO2tex)
   CO2 [extracellular space] <=> CO2 [periplasm]
   Genes: WP_090129706.1 or WP_090131585.1

37. Cobalt (Co+2) transport via diffusion (extracellular to periplasm) (COBALT2tex)
   Co2+ [extracellular space] <=> Co2+ [periplasm]
   Genes: WP_090129706.1 or WP_090131585.1

38. L-carnitine transport via diffusion (extracellular to periplasm) (CRNtex)
   L-Carnitine [extracellular space] <=> L-Carnitine [periplasm]
   Genes: WP_090131585.1

39. Copper (Cu+2) transport via diffusion (extracellular to periplasm) (CU2tex)
   Cu2+ [extracellular space] <=> Cu2+ [periplasm]
   Genes: WP_090129706.1 or WP_090131585.1

40. Cyanate transport via diffusion (extracellular to periplasm) (CYNTtex)
   Cyanate [extracellular space] <=> Cyanate [periplasm]
   Genes: WP_090131585.1

41. L-cysteine transport via diffusion (extracellular to periplasm) (CYStex)
   L-Cysteine [extracellular space] <=> L-Cysteine [periplasm]
   Genes: WP_090131585.1

42. Cytidine transport via diffusion (extracellular to periplasm) (CYTDtex)
   Cytidine [extracellular space] <=> Cytidine [periplasm]
   Genes: WP_090131585.1

43. D-Alanine transport via diffusion (extracellular to periplasm) (DALAtex)
   D-Alanine [extracellular space] <=> D-Alanine [periplasm]
   Genes: WP_090131585.1

44. DAMP transport via diffusion (extracellular to periplasm) (DAMPtex)
   DAMP [extracellular space] <=> DAMP [periplasm]
   Genes: WP_090131585.1

45. D-arabinose transport via diffusion (extracellular to periplasm) (DARBtex)
   D Arabinose [extracellular space] <=> D Arabinose [periplasm]
   Genes: WP_090131585.1 or WP_090135632.1

46. Decanoate transport via diffusion (extracellular to periplasm) (DCAtex)
   Decanoate (n-C10:0) [extracellular space] <=> Decanoate (n-C10:0) [periplasm]
   Genes: WP_090131585.1

47. DCMP transport via diffusion (extracellular to periplasm) (DCMPtex)
   DCMP [extracellular space] <=> DCMP [periplasm]
   Genes: WP_090131585.1

48. D-lactate transport via diffusion (extracellular to periplasm) (D_LACtex)
   D-Lactate [extracellular space] <=> D-Lactate [periplasm]
   Genes: WP_090131585.1

49. Dimethyl sulfoxide transport via diffusion (extracellular to periplasm) (DMSOtex)
   Dimethyl sulfoxide [extracellular space] <=> Dimethyl sulfoxide [periplasm]
   Genes: WP_090131585.1

50. Dimethyl sulfide transport via diffusion (extracellular to periplasm) (DMStex)
   Dimethyl sulfide [extracellular space] <=> Dimethyl sulfide [periplasm]
   Genes: WP_090131585.1

51. Dopamine transport via diffusion (extracellular to periplasm) (DOPAtex)
   Dopamine [extracellular space] <=> Dopamine [periplasm]
   Genes: WP_090131585.1

52. Doxorubicin transport via diffusion (extracellular to periplasm) (DOXRBCNtex)
   Doxorubicin [extracellular space] <=> Doxorubicin [periplasm]
   Genes: WP_090131585.1

53. DUMP transport via diffusion (extracellular to periplasm) (DUMPtex)
   DUMP [extracellular space] <=> DUMP [periplasm]
   Genes: WP_090131585.1

54. Ethanesulfonate transport via diffusion (extracellular to periplasm) (ETHSO3tex)
   Ethanesulfonate [extracellular space] <=> Ethanesulfonate [periplasm]
   Genes: WP_090129706.1 or WP_090131585.1

55. Ethanol transport via diffusion (extracellular to periplasm) (ETOHtex)
   Ethanol [extracellular space] <=> Ethanol [periplasm]
   Genes: WP_090129706.1 or WP_090131585.1

56. Formaldehyde transport via diffusion (extracellular to periplasm) (FALDtex)
   Formaldehyde [extracellular space] <=> Formaldehyde [periplasm]
   Genes: WP_090131585.1

57. Iron (II) transport via diffusion (extracellular to periplasm) (FE2tex)
   Fe2+ [extracellular space] <=> Fe2+ [periplasm]
   Genes: WP_090129706.1 or WP_090131585.1

58. Formate transport via diffusion (extracellular to periplasm) (FORtex)
   Formate [extracellular space] <=> Formate [periplasm]
   Genes: WP_090129706.1 or WP_090131585.1

59. D-fructose transport via diffusion (extracellular to periplasm) (FRUtex)
   D-Fructose [extracellular space] <=> D-Fructose [periplasm]
   Genes: WP_090131585.1

60. D-fructuronate transport via diffusion (extracellular) (FRUURtex)
   D-Fructuronate [extracellular space] <=> D-Fructuronate [periplasm]
   Genes: WP_090131585.1

61. Fumarate transport via diffusion (extracellular to periplasm) (FUMtex)
   Fumarate [extracellular space] <=> Fumarate [periplasm]
   Genes: WP_090131585.1

62. Fusidic acid transport via diffusion (extracellular to periplasm) (FUSAtex)
   Fusidic acid [extracellular space] <=> Fusidic acid [periplasm]
   Genes: WP_090131585.1

63. Glycero-3-phosphocholine transport via diffusion (extracellular to periplasm) (G3PCtex)
   Sn-Glycero-3-phosphocholine [extracellular space] <=> Sn-Glycero-3-phosphocholine [periplasm]
   Genes: WP_090131585.1

64. Glycero-3-phosphoethanolamine transport via diffusion (extracellular to periplasm) (G3PEtex)
   Sn-Glycero-3-phosphoethanolamine [extracellular space] <=> Sn-Glycero-3-phosphoethanolamine [periplasm]
   Genes: WP_090131585.1

65. Glycerophoglycerol transport via diffusion (extracellular to periplasm) (G3PGtex)
   Glycerophosphoglycerol [extracellular space] <=> Glycerophosphoglycerol [periplasm]
   Genes: WP_090131585.1

66. Glycero-3-phospho-1-inositol transport via diffusion (extracellular to periplasm) (G3PItex)
   Sn-Glycero-3-phospho-1-inositol [extracellular space] <=> Sn-Glycero-3-phospho-1-inositol [periplasm]
   Genes: WP_090131585.1

67. Glycerophosphserine transport via diffusion (extracellular to periplasm) (G3PStex)
   Glycerophosphoserine [extracellular space] <=> Glycerophosphoserine [periplasm]
   Genes: WP_090131585.1

68. Beta D-galactose transport via diffusion (extracellular to periplasm) (GALBDtex)
   Beta D-Galactose [extracellular space] <=> Beta D-Galactose [periplasm]
   Genes: WP_090131585.1

69. D-galactonate transport via diffusion (extracellular to periplasm) (GALCTNtex)
   D-Galactonate [extracellular space] <=> D-Galactonate [periplasm]
   Genes: WP_090131585.1

70. D-galactose transport via diffusion (extracellular to periplasm) (GALtex)
   D-Galactose [extracellular space] <=> D-Galactose [periplasm]
   Genes: WP_090131585.1

71. D-gluconate transport via diffusion (extracellular to periplasm) (GLCNtex)
   D-Gluconate [extracellular space] <=> D-Gluconate [periplasm]
   Genes: WP_090131585.1

72. D-glucarate transport via diffusion (extracellular to periplasm) (GLCRtex)
   D-Glucarate [extracellular space] <=> D-Glucarate [periplasm]
   Genes: WP_090131585.1

73. Glucose transport via diffusion (extracellular to periplasm) (GLCtex)
   D-Glucose [extracellular space] <=> D-Glucose [periplasm]
   Genes: WP_090130581.1 or WP_090131585.1

74. D-glucuronat transport via diffusion (extracellular to periplasm) (GLCURtex)
   D-Glucuronate [extracellular space] <=> D-Glucuronate [periplasm]
   Genes: WP_090129706.1 or WP_090131585.1

75. L-glutamine transport via diffusion (extracellular to periplasm) (GLNtex)
   L-Glutamine [extracellular space] <=> L-Glutamine [periplasm]
   Genes: WP_090131585.1

76. L-glutamate transport via diffusion (extracellular to periplasm) (GLUtex)
   L-Glutamate [extracellular space] <=> L-Glutamate [periplasm]
   Genes: WP_090131585.1

77. Glycine betaine transport via diffusion (extracellular to periplasm) (GLYBtex)
   Glycine betaine [extracellular space] <=> Glycine betaine [periplasm]
   Genes: WP_090131585.1

78. Glycerol-2-phosphate transport via diffusion (extracellular to periplasm) (GLYC2Ptex)
   Glycerol 2-phosphate [extracellular space] <=> Glycerol 2-phosphate [periplasm]
   Genes: WP_090131585.1

79. Glycerol-3-phosphate transport via diffusion (extracellular to periplasm) (GLYC3Ptex)
   Glycerol 3-phosphate [extracellular space] <=> Glycerol 3-phosphate [periplasm]
   Genes: WP_090131585.1

80. Glycolate transport via diffusion (extracellular to periplasm) (GLYCLTtex)
   Glycolate [extracellular space] <=> Glycolate [periplasm]
   Genes: WP_090131585.1

81. Glycerol transport via diffusion (extracellular to periplasm) (GLYCtex)
   Glycerol [extracellular space] <=> Glycerol [periplasm]
   Genes: WP_090129706.1 or WP_090130581.1 or WP_090131585.1

82. Glycine transport via diffusion (extracellular to periplasm) (GLYtex)
   Glycine [extracellular space] <=> Glycine [periplasm]
   Genes: WP_090131585.1

83. Glutathione transport via diffusion (extracellular to periplasm) (GTHRDtex)
   Reduced glutathione [extracellular space] <=> Reduced glutathione [periplasm]
   Genes: WP_090131585.1

84. Hydrogen peroxide transport via diffusion (external) (H2O2tex)
   Hydrogen peroxide [extracellular space] <=> Hydrogen peroxide [periplasm]
   Genes: WP_090131585.1

85. H2O transport via diffusion (extracellular to periplasm) (H2Otex)
   H2O [extracellular space] <=> H2O [periplasm]
   Genes: WP_090129706.1 or WP_090131585.1 or WP_090133332.1 (can also be spontaneous)

86. H2s transport via diffusion (extracellular to periplasm) (H2Stex)
   Hydrogen sulfide [extracellular space] <=> Hydrogen sulfide [periplasm]
   Genes: WP_090131585.1

87. Hydrogen transport via diffusion (extracellular to periplasm) (H2tex)
   H2 [extracellular space] <=> H2 [periplasm]
   Genes: WP_090129706.1 or WP_090131585.1

88. L-histidine transport via diffusion (extracellular to periplasm) (HIStex)
   L-Histidine [extracellular space] <=> L-Histidine [periplasm]
   Genes: WP_090131585.1

89. L-homoserine transport via diffusion (extracellular to periplasm) (HOMtex)
   L-Homoserine [extracellular space] <=> L-Homoserine [periplasm]
   Genes: WP_090131585.1

90. Proton transport via diffusion (extracellular to periplasm) (Htex)
   H+ [extracellular space] <=> H+ [periplasm]
   Genes: WP_090129706.1 or WP_090131585.1

91. Hexanoate transport via diffusion (extracellular to periplasm) (HXAtex)
   Hexanoate (n-C6:0) [extracellular space] <=> Hexanoate (n-C6:0) [periplasm]
   Genes: WP_090131585.1

92. Hypoxanthine transport via diffusion (extracellular to periplasm) (HYXNtex)
   Hypoxanthine [extracellular space] <=> Hypoxanthine [periplasm]
   Genes: WP_090129706.1 or WP_090131585.1

93. L-idonate transport via diffusion (extracellular to periplasm) (IDONtex)
   L-Idonate [extracellular space] <=> L-Idonate [periplasm]
   Genes: WP_090131585.1

94. L-isoleucine transport via diffusion (extracellular to periplasm) (ILEtex)
   L-Isoleucine [extracellular space] <=> L-Isoleucine [periplasm]
   Genes: WP_090129706.1 or WP_090131585.1

95. Indole transport via diffusion (extracellular to periplasm) (INDOLEtex)
   Indole [extracellular space] <=> Indole [periplasm]
   Genes: WP_090131585.1

96. Inositol transport via diffusion (extracellular to periplasm) (INSTtex)
   Myo-Inositol [extracellular space] <=> Myo-Inositol [periplasm]
   Genes: WP_090131585.1

97. Isethionate transport via diffusion (extracellular to periplasm) (ISETACtex)
   Isethionic acid [extracellular space] <=> Isethionic acid [periplasm]
   Genes: WP_090129706.1 or WP_090131585.1

98. Potassium transport via diffusion (extracellular to periplasm) (Ktex)
   Potassium [extracellular space] <=> Potassium [periplasm]
   Genes: WP_090129706.1 or WP_090131585.1

99. L-alanyl-D-glutamate transport via diffusion (extracellular to periplasm) (LALADGLUtex)
   L-alanine-D-glutamate [extracellular space] <=> L-alanine-D-glutamate [periplasm]
   Genes: WP_090131585.1

100. L-alanyl-L-glutamate transport via diffusion (extracellular to periplasm) (LALALGLUtex)
   L-alanine-L-glutamate [extracellular space] <=> L-alanine-L-glutamate [periplasm]
   Genes: WP_090131585.1

101. Lactose transport via diffusion (extracellular to periplasm) (LCTStex)
   Lactose [extracellular space] <=> Lactose [periplasm]
   Genes: WP_090131585.1

102. L-leucine transport via diffusion (extracellular to periplasm) (LEUtex)
   L-Leucine [extracellular space] <=> L-Leucine [periplasm]
   Genes: WP_090129706.1 or WP_090131585.1

103. L-lactate transport via diffusion (extracellular to periplasm) (L_LACtex)
   L-Lactate [extracellular space] <=> L-Lactate [periplasm]
   Genes: WP_090131585.1

104. L-lysine transport via diffusion (extracellular to periplasm) (LYStex)
   L-Lysine [extracellular space] <=> L-Lysine [periplasm]
   Genes: WP_090129706.1 or WP_090131585.1

105. D-Malate transport via diffusion (extracellular to periplasm) (MALDtex)
   D-Malate [extracellular space] <=> D-Malate [periplasm]
   Genes: WP_090131585.1

106. Malate transport via diffusion (extracellular to periplasm) (MALtex)
   L-Malate [extracellular space] <=> L-Malate [periplasm]
   Genes: WP_090131585.1

107. Melibiose transport via diffusion (extracellular to periplasm) (MELIBtex)
   Melibiose [extracellular space] <=> Melibiose [periplasm]
   Genes: WP_090131585.1

108. Methanol transport via diffusion (extracellular to periplasm) (MEOHtex)
   Methanol [extracellular space] <=> Methanol [periplasm]
   Genes: WP_090129706.1 or WP_090131585.1

109. L-methionine transport via diffusion (extracellular to periplasm) (METtex)
   L-Methionine [extracellular space] <=> L-Methionine [periplasm]
   Genes: WP_090131585.1

110. Magnesium (Mg+2) transport via diffusion (extracellular to periplasm) (MG2tex)
   Magnesium [extracellular space] <=> Magnesium [periplasm]
   Genes: WP_090129706.1 or WP_090131585.1

111. Minocycline transport via diffusion (extracellular to periplasm) (MINCYCtex)
   Minocycline [extracellular space] <=> Minocycline [periplasm]
   Genes: WP_090131585.1

112. S-methyl-L-methionine transport via diffusion (extracellular to periplasm) (MMETtex)
   S-Methyl-L-methionine [extracellular space] <=> S-Methyl-L-methionine [periplasm]
   Genes: WP_090131585.1

113. Manganese (Mn+2) transport via diffusion (extracellular to periplasm) (MNtex)
   Mn2+ [extracellular space] <=> Mn2+ [periplasm]
   Genes: WP_090129706.1 or WP_090131585.1

114. Molybdate transport via diffusion (extracellular to periplasm) (MOBDtex)
   Molybdate [extracellular space] <=> Molybdate [periplasm]
   Genes: WP_090129706.1 or WP_090131585.1

115. Methanesulfonate transport via diffusion (extracellular to periplasm) (MSO3tex)
   Methanesulfonate [extracellular space] <=> Methanesulfonate [periplasm]
   Genes: WP_090129706.1 or WP_090131585.1

116. Nitrious oxide transport via diffusion (extracellular to periplasm) (N2Otex)
   Nitrous oxide [extracellular space] <=> Nitrous oxide [periplasm]
   Genes: WP_090131585.1

117. Nicotinic acid transport via diffusion (extracellular to periplasm) (NACtex)
   Nicotinate [extracellular space] <=> Nicotinate [periplasm]
   Genes: WP_090131585.1

118. Sodium transport via diffusion (extracellular to periplasm) (NAtex)
   Sodium [extracellular space] <=> Sodium [periplasm]
   Genes: WP_090129706.1 or WP_090131585.1

119. Ammonia transport via diffusion (extracellular to periplasm) (NH4tex)
   Ammonium [extracellular space] <=> Ammonium [periplasm]
   Genes: WP_090129706.1 or WP_090131585.1 (can also be spontaneous)

120. Nickel transport via diffusion (extracellular to periplasm) (NI2tex)
   Nickel [extracellular space] <=> Nickel [periplasm]
   Genes: WP_090129706.1 or WP_090131585.1

121. NMN transport via diffusion (extracellular to periplasm) (NMNtex)
   NMN [extracellular space] <=> NMN [periplasm]
   Genes: WP_090131585.1

122. Nitrite transport via diffusion (extracellular to periplasm) (NO2tex)
   Nitrite [extracellular space] <=> Nitrite [periplasm]
   Genes: WP_090129706.1 or WP_090131585.1

123. Nitrate transport via diffusion (extracellular to periplasm) (NO3tex)
   Nitrate [extracellular space] <=> Nitrate [periplasm]
   Genes: WP_090129706.1 or WP_090131585.1

124. Nitric oxide transport via diffusion (extracellular to periplasm) (NOtex)
   Nitric oxide [extracellular space] <=> Nitric oxide [periplasm]
   Genes: WP_090131585.1

125. Oxygen transport via diffusion (extracellular to periplasm) (O2tex)
   O2 [extracellular space] <=> O2 [periplasm]
   Genes: WP_090131585.1

126. Oxaloacetate transport via diffusion extracellular to periplasm (OAAtex), EC 5.3.2.2
   Oxaloacetate [extracellular space] <=> Oxaloacetate [periplasm]
   Genes: WP_090131585.1

127. Octanoate transport via diffusion (extracellular to periplasm) (OCTAtex)
   Octanoate (n-C8:0) [extracellular space] <=> Octanoate (n-C8:0) [periplasm]
   Genes: WP_090131585.1

128. Ornithine transport via diffusion (extracellular to periplasm) (ORNtex)
   Ornithine [extracellular space] <=> Ornithine [periplasm]
   Genes: WP_090131585.1

129. Phenethylacetaldehyde transport via diffusion (extracellular to periplasm) (PACALDtex)
   Phenylacetaldehyde [extracellular space] <=> Phenylacetaldehyde [periplasm]
   Genes: WP_090131585.1

130. L-phenylalanine transport via diffusion (extracellular to periplasm) (PHEtex)
   L-Phenylalanine [extracellular space] <=> L-Phenylalanine [periplasm]
   Genes: WP_090131585.1

131. Phosphate transport via diffusion (extracellular to periplasm) (PItex)
   Phosphate [extracellular space] <=> Phosphate [periplasm]
   Genes: WP_090129706.1 or WP_090131585.1

132. Pantothenate transport via diffusion (extracellular to periplasm) (PNTOtex)
   (R)-Pantothenate [extracellular space] <=> (R)-Pantothenate [periplasm]
   Genes: WP_090131585.1

133. Propionate transport via diffusion (PPAtex)
   Propionate (n-C3:0) [extracellular space] <=> Propionate (n-C3:0) [periplasm]
   Genes: WP_090129706.1 or WP_090131585.1

134. L-Prolinylglycine transport via diffusion (extracellular to periplasm) (PROGLYtex)
   L-Prolinylglycine [extracellular space] <=> L-Prolinylglycine [periplasm]
   Genes: WP_090131585.1

135. L-proline transport via diffusion (extracellular to periplasm) (PROtex)
   L-Proline [extracellular space] <=> L-Proline [periplasm]
   Genes: WP_090131585.1

136. Putrescine transport via diffusion (extracellular to periplasm) (PTRCtex)
   Putrescine [extracellular space] <=> Putrescine [periplasm]
   Genes: WP_090131585.1

137. Pyruvate transport via diffusion (extracellular to periplasm) (PYRtex)
   Pyruvate [extracellular space] <=> Pyruvate [periplasm]
   Genes: WP_090129706.1 or WP_090131585.1

138. Quinate transport via diffusion (extracellular to periplasm) (QUIN2tex)
   Quinate [extracellular space] <=> Quinate [periplasm]
   Genes: WP_090131585.1

139. Raffinose transport transport via diffusion extracellular to periplasm (RAFFtex)
   Raffinose [extracellular space] <=> Raffinose [periplasm]
   Genes: WP_090131585.1 or WP_090135632.1

140. L-rhamnose transport via diffusion (extracellular to periplasm) (RMNtex)
   L-Rhamnose [extracellular space] <=> L-Rhamnose [periplasm]
   Genes: WP_090131585.1

141. L-serine transport via diffusion (extracellular to periplasm) (SERtex)
   L-Serine [extracellular space] <=> L-Serine [periplasm]
   Genes: WP_090131585.1

142. Shikimate transport via diffusion (extracellular to periplasm) (SKMtex)
   Shikimate [extracellular space] <=> Shikimate [periplasm]
   Genes: WP_090131585.1

143. Sulfite transport via diffusion (extracellular to periplasm) (SO3tex)
   Sulfite [extracellular space] <=> Sulfite [periplasm]
   Genes: WP_090129706.1 or WP_090131585.1

144. Sulfate transport via diffusion (extracellular to periplasm) (SO4tex)
   Sulfate [extracellular space] <=> Sulfate [periplasm]
   Genes: WP_090129706.1 or WP_090131585.1

145. Spermidine transport via diffusion (extracellular to periplasm) (SPMDtex)
   Spermidine [extracellular space] <=> Spermidine [periplasm]
   Genes: WP_090131585.1

146. Succinate transport via diffusion (extracellular to periplasm) (SUCCtex)
   Succinate [extracellular space] <=> Succinate [periplasm]
   Genes: WP_090131585.1

147. Sucrose transport transport via diffusion (extracellular to periplasm) (SUCRtex)
   Sucrose [extracellular space] <=> Sucrose [periplasm]
   Genes: WP_090131585.1 or WP_090135767.1

148. Sucrose transport via permease (SUCtpp)
   Sucrose [periplasm] => Sucrose [cytosol]
   Genes: WP_090130683.1

149. Sulfoaceate transport via diffusion (extracellular to periplasm) (SULFACtex)
   Sulfoacetate [extracellular space] <=> Sulfoacetate [periplasm]
   Genes: WP_090129706.1 or WP_090131585.1

150. D-tartrate transport via diffusion (extracellular to periplasm) (TARTRDtex)
   D-tartrate [extracellular space] <=> D-tartrate [periplasm]
   Genes: WP_090131585.1

151. Taurine transport via diffusion (extracellular to periplasm) (TAURtex)
   Taurine [extracellular space] <=> Taurine [periplasm]
   Genes: WP_090129706.1 or WP_090131585.1

152. Tetrathionate transport via diffusion extracellular to periplasm (TETtex)
   Tetrathionate [extracellular space] <=> Tetrathionate [periplasm]
   Genes: WP_090131585.1

153. Thymidine transport via diffusion (extracellular to periplasm) (THMDtex)
   Thymidine [extracellular space] <=> Thymidine [periplasm]
   Genes: WP_090131585.1

154. Thiamine transport via diffusion (extracellular to periplasm) (THMtex)
   Thiamin [extracellular space] <=> Thiamin [periplasm]
   Genes: WP_090131585.1

155. L-threonine transport via diffusion (extracellular to periplasm) (THRtex)
   L-Threonine [extracellular space] <=> L-Threonine [periplasm]
   Genes: WP_090131585.1

156. Trimethylamine N-oxide transport via diffusion (extracellular to periplasm) (TMAOtex)
   Trimethylamine N-oxide [extracellular space] <=> Trimethylamine N-oxide [periplasm]
   Genes: WP_090131585.1

157. Trimethylamine transport via diffusion (extracellular to periplasm) (TMAtex)
   Trimethylamine [extracellular space] <=> Trimethylamine [periplasm]
   Genes: WP_090131585.1

158. Trehalose transport via diffusion (extracellular to periplasm) (TREtex)
   Trehalose [extracellular space] <=> Trehalose [periplasm]
   Genes: WP_090131585.1

159. Thiosulfate transport via diffusion (extracellular to periplasm) (TSULtex)
   Thiosulfate [extracellular space] <=> Thiosulfate [periplasm]
   Genes: WP_090129706.1 or WP_090131585.1

160. Tetracycline transport via diffusion (extracellular to periplasm) (TTRCYCtex)
   Tetracycline [extracellular space] <=> Tetracycline [periplasm]
   Genes: WP_090131585.1

161. L-tyrosine transport via diffusion (extracellular to periplasm) (TYRtex)
   L-Tyrosine [extracellular space] <=> L-Tyrosine [periplasm]
   Genes: WP_090131585.1

162. Uracil transport via diffusion (extracellular to periplasm) (URAtex)
   Uracil [extracellular space] <=> Uracil [periplasm]
   Genes: WP_090131585.1

163. Urea transport via diffusion (extracellular to periplasm) (UREAtex)
   Urea [extracellular space] <=> Urea [periplasm]
   Genes: WP_090131585.1

164. L-valine transport via diffusion (extracellular to periplasm) (VALtex)
   L-Valine [extracellular space] <=> L-Valine [periplasm]
   Genes: WP_090129706.1 or WP_090131585.1

165. Xanthine transport via diffusion (extracellular to periplasm) (XANtex)
   Xanthine [extracellular space] <=> Xanthine [periplasm]
   Genes: WP_090131585.1

166. Xanthosine transport via diffusion (extracellular to periplasm) (XTSNtex)
   Xanthosine [extracellular space] <=> Xanthosine [periplasm]
   Genes: WP_090131585.1

167. D-xylose transport via diffusion (extracellular to periplasm) (XYLtex)
   D-Xylose [extracellular space] <=> D-Xylose [periplasm]
   Genes: WP_090131585.1

168. Zinc (Zn+2) transport via diffusion (extracellular to periplasm) (Zn2tex)
   Zinc [extracellular space] <=> Zinc [periplasm]
   Genes: WP_090129706.1 or WP_090131585.1